Pathway: RNA degradation - Agromyces soli
KEGG pathway asoi03018
Organism: Agromyces soli (Prokaryotes > Bacteria > Actinomycetota > Agromyces)
Genes are placed on KEGG's reference pathway by orthology. The organism may not use every step.
Class: Genetic Information Processing > Folding, sorting and degradation

## Genes
- MTP13_13910: Rne/Rng family ribonuclease [K08300; EC 3.1.26.12]
- eno (MTP13_17810): phosphopyruvate hydratase [K01689; EC 4.2.1.11]
- MTP13_16085: polyribonucleotide nucleotidyltransferase [K00962; EC 2.7.7.8]
- MTP13_01980: DEAD/DEAH box helicase [K05592; EC 5.6.2.7]
- MTP13_07645: DEAD/DEAH box helicase [K03654; EC 5.6.2.4]
- recQ (MTP13_08465): DNA helicase RecQ [K03654; EC 5.6.2.4]
- rho (MTP13_16690): transcription termination factor Rho [K03628]
- MTP13_15945: ribonuclease J [K12574; EC 3.1.-.-]
- dnaK (MTP13_05540): molecular chaperone DnaK [K04043]
- groL (MTP13_10150): chaperonin GroEL [K04077; EC 5.6.1.7]
- MTP13_10010: RNA degradosome polyphosphate kinase [K00937; EC 2.7.4.1]
- MTP13_04735: CCA tRNA nucleotidyltransferase [K00970; EC 2.7.7.19]
